# Cellular respiration > oxidative phosphorylation > NADH dehydrogenase complex > non-core modules > component P2

Organism: Lactuca sativa
Source: MapMan bin assignment (PLAZA 5.0)

Genes assigned to this bin (2):
- Lsat_1_v5_gn_2_59421
- Lsat_1_v5_gn_6_38900

Identifier: 2.4.1.4.9
Parent bin: Cellular respiration > oxidative phosphorylation > NADH dehydrogenase complex > non-core modules
